Chlorella Ohadii GEM (fayazsoleymani/c_ohadii_GEM): Entner-Doudoroff pathway III (semi-phosphorylative)
Organism: Chlorella ohadii
3 reactions and 5 genes.

1. UDP reductase (UDPREDUCT-RXN), EC 1.17.4.1
   Red-Thioredoxin + UDP → dUDP + Ox-Thioredoxin + H2O  (cytoplasm)
   Genes: KAI7841796.1 or KAI7846233.1 or KAI7846232.1 or KAI7836306.1

2. D-cysteine desulfhydrase, PLP-dependent (DCYSDESULF-RXN), EC 4.4.1.15
   D-cysteine + H2O → pyruvate + ammonium + hydrogen sulfide  (mitochondrion)
   Genes: KAI7843891.1

3. tRXN_HISTIDINOL_ch_mi
   histidinol [chloroplast] → histidinol [mitochondrion]

Genes: KAI7841796.1, KAI7846233.1, KAI7846232.1, KAI7836306.1, KAI7843891.1